MapMan bin: Vesicle trafficking > post-Golgi trafficking > vesicle tethering > HOPS/CORVET tethering complexes > component VPS18
Species: Citrus clementina
Database: MapMan bin assignment (PLAZA 5.0)
Identifier: 22.3.4.9.3
Parent bin: Vesicle trafficking > post-Golgi trafficking > vesicle tethering > HOPS/CORVET tethering complexes

Genes assigned to this bin (1):
- LOC18050829 (vacuolar protein sorting-associated protein 18 homolog)
